L-proline biosynthesis in Monilinia vaccinii-corymbosi

Class: Amino-acid biosynthesis. Proteins placed by automatic annotation (unreviewed entries).

Sub-pathway: L-glutamate 5-semialdehyde from L-glutamate
Step 2 of 2: glutamate-5-semialdehyde dehydrogenase (EC 1.2.1.41). Genes: DSL72_002101 (A0A8A3PBQ0)
  L-glutamate 5-semialdehyde + phosphate + NADP(+) = L-glutamyl 5-phosphate + NADPH + H(+) [RHEA:19541]

Sub-pathway: L-glutamate 5-semialdehyde from L-ornithine
Step 1 of 1: ornithine aminotransferase (EC 2.6.1.13). Genes: DSL72_004318 (A0A8A3P063)
  a 2-oxocarboxylate + L-ornithine = L-glutamate 5-semialdehyde + an L-alpha-amino acid [RHEA:13877]

Sub-pathway: L-proline from L-glutamate 5-semialdehyde
Step 1 of 1: pyrroline-5-carboxylate reductase (EC 1.5.1.2). Genes: DSL72_001215 (A0A8A3P945)
  L-proline + NADP(+) = (S)-1-pyrroline-5-carboxylate + NADPH + 2 H(+) [RHEA:14109]
